Organism: Quercus lobata
Source: MapMan bin assignment (PLAZA 5.0)

6-4-type photolyase (1):
- UVR3 (DNA photolyase family protein)

Class II photolyase (1):
QL12p015122

MapMan bin: DNA damage response > photoreactivation
Identifier: 14.9
Parent bin: DNA damage response
Child terms with annotated genes: DNA damage response > photoreactivation > 6-4-type photolyase (UVR3) (1); DNA damage response > photoreactivation > class II photolyase (PHR1) (1)
